N-acetylneuraminate degradation in Bacillus fungorum

Class: Amino-sugar metabolism. Proteins placed by automatic annotation (unreviewed entries).

Sub-pathway: D-fructose 6-phosphate from N-acetylneuraminate
Step 5 of 5: glucosamine-6-phosphate deaminase (EC 3.5.99.6). Genes: nagB (CO726_01815, A0A2G6QJN4)
  alpha-D-glucosamine 6-phosphate + H2O = beta-D-fructose 6-phosphate + NH4(+) [RHEA:12172]
